One subsystem of 1907662.33 (emmamglass/ProbioticsAndWomensHealth), a genome-scale metabolic model of Raoultibacter timonensis: 6 reactions and 8 genes.
The model file names no subsystems; reactions are grouped by the subsystem or pathway that their identifiers have in BiGG, VMH, KEGG or MetaCyc, so a group may be only a fragment of its pathway.
Identifiers like sufl:FIL70_14010 are KEGG genes, often of other species, which seem to stand in for this genome's matching genes.

1. 2-Aminomuconate Aminohydrolase, EC 3.5.99.5
   o-Aminomuconate + H2O => 4-Oxalocrotonate + NH3  (cytosol)
   Genes: sufl:FIL70_14010

2. Indole Acetamide Hydrolase, EC 3.5.1.4
   Indole-3-acetamide + H2O => Indoleacetate + NH3  (cytosol)
   Genes: lagg:B0E33_10030 or ele:Elen_2995 or ele:Elen_2928

3. Indole-3-acetaldehyde:NAD+ oxidoreductase, EC 1.2.1.3
   Indoleacetaldehyde + H2O + NAD <=> NADH + 2 H+ + Indoleacetate  (cytosol)
   Genes: ele:Elen_1838 or ele:Elen_2479

4. Hydorogen-peroxide:hydrogen-peroxide oxidoreductase, EC 1.11.1.21, 1.11.1.6
   2 3-Hydroxyanthranilate + 4 O2 => 2 O2- + Cinnavalininate + 2 H2O2 + 2 H+  (cytosol)
   Genes: gpa:GPA_11750

5. 2-Amino-3-carboxymuconate semialdehyde carboxy-lyase, EC 4.1.1.45
   2-Amino-3-carboxymuconate semialdehyde + H+ => 2-Aminomuconate semialdehyde + CO2  (cytosol)
   Genes: bbe:BBR47_29730

6. 5-Hydroxyindoleacetaldehyde:NAD+ oxidoreductase, EC 1.2.1.3
   5-Hydroxyindoleacetaldehyde + H2O + NAD <=> 5-Hydroxyindoleacetate + NADH + 2 H+  (cytosol)
   Genes: ele:Elen_1838 or ele:Elen_2479

Subsystem: Tryptophan metabolism